# Rassf7
Organism: Mus musculus (translated from human by orthology)
Evidence: text mining, prediction, high-throughput screens or automatic expansion of pathway diagrams; not curated as such by hand
Identifier: Q9DD19
Protein name: Ras association domain-containing protein 7

Text-mined or predicted regulation:
1. Transcription factors without a cited paper, each regulates transcription of Rassf7: E2f4, Egr1, Ets1, Foxa1, Tfap2c [PAZAR, DoRothEA confidence D]; Fos [ENCODE-proximal, PAZAR, DoRothEA confidence D]; Hnf4a [ARACNe-GTEx, PAZAR, DoRothEA confidence D]